A KEGG organism pathway
Organism: Pectobacterium polaris (Prokaryotes > Bacteria > Enterobacteria > Pectobacterium)
Derived from the reference map by orthology, which does not show that the pathway is active here.
Only part of this genome's gene assignments is listed here.

Reactions
- UDP-N-acetyl-alpha-D-glucosamine => UDP-N-acetyl-3-(1-carboxyvinyl)-D-glucosamine. Phosphoenolpyruvate + UDP-N-acetyl-alpha-D-glucosamine <=> UDP-N-acetyl-3-(1-carboxyvinyl)-D-glucosamine + Orthophosphate (R00660, EC 2.5.1.7). Catalysed by UDP-N-acetylglucosamine 1-carboxyvinyltransferase: BJK05_18125.
- UDP-N-acetyl-3-(1-carboxyvinyl)-D-glucosamine => UDP-N-acetylmuramate. UDP-N-acetylmuramate + NAD+ <=> UDP-N-acetyl-3-(1-carboxyvinyl)-D-glucosamine + NADH + H+ (R03191, EC 1.3.1.98). Catalysed by UDP-N-acetylmuramate dehydrogenase: BJK05_17615.
- UDP-N-acetylmuramate => UDP-N-acetylmuramoyl-L-alanine. ATP + UDP-N-acetylmuramate + L-Alanine <=> ADP + Orthophosphate + UDP-N-acetylmuramoyl-L-alanine (R03193, EC 6.3.2.8). Catalysed by UDP-N-acetylmuramate--alanine ligase: BJK05_12990.
- UDP-N-acetylmuramoyl-L-alanine => UDP-N-acetylmuramoyl-L-alanyl-D-glutamate. ATP + UDP-N-acetylmuramoyl-L-alanine + D-Glutamate <=> ADP + Orthophosphate + UDP-N-acetylmuramoyl-L-alanyl-D-glutamate (R02783, EC 6.3.2.9). Catalysed by UDP-N-acetylmuramoylalanine--D-glutamate ligase: murD (BJK05_13005).
- UDP-N-acetylmuramoyl-L-alanyl-gamma-D-glutamyl-L-lysine + D-Alanyl-D-alanine => UDPMurNAc(oyl-L-Ala-D-gamma-Glu-L-Lys-D-Ala-D-Ala). ATP + UDP-N-acetylmuramoyl-L-alanyl-gamma-D-glutamyl-L-lysine + D-Alanyl-D-alanine <=> ADP + Orthophosphate + UDPMurNAc(oyl-L-Ala-D-gamma-Glu-L-Lys-D-Ala-D-Ala) (R04573, EC 6.3.2.10). Catalysed by UDP-N-acetylmuramoyl-tripeptide--D-alanyl-D-alanine ligase: BJK05_13015.
- UDPMurNAc(oyl-L-Ala-D-gamma-Glu-L-Lys-D-Ala-D-Ala) + di-trans,poly-cis-Undecaprenyl phosphate => MurAc(oyl-L-Ala-D-gamma-Glu-L-Lys-D-Ala-D-Ala)-diphospho-undecaprenol. UDPMurNAc(oyl-L-Ala-D-gamma-Glu-L-Lys-D-Ala-D-Ala) + di-trans,poly-cis-Undecaprenyl phosphate <=> UMP + MurAc(oyl-L-Ala-D-gamma-Glu-L-Lys-D-Ala-D-Ala)-diphospho-undecaprenol (R05629, EC 2.7.8.13). Catalysed by phospho-N-acetylmuramoyl-pentapeptide-transferase: BJK05_13010.
- MurAc(oyl-L-Ala-D-gamma-Glu-L-Lys-D-Ala-D-Ala)-diphospho-undecaprenol => Undecaprenyl-diphospho-N-acetylmuramoyl-(N-acetylglucosamine)-L-alanyl-gamma-D-glutamyl-L-lysyl-D-alanyl-D-alanine. MurAc(oyl-L-Ala-D-gamma-Glu-L-Lys-D-Ala-D-Ala)-diphospho-undecaprenol + UDP-N-acetyl-alpha-D-glucosamine <=> Undecaprenyl-diphospho-N-acetylmuramoyl-(N-acetylglucosamine)-L-alanyl-gamma-D-glutamyl-L-lysyl-D-alanyl-D-alanine + UDP (R05662, EC 2.4.1.227). Catalysed by UDP-N-acetylglucosamine--N-acetylmuramyl-(pentapeptide) pyrophosphoryl-undecaprenol N-acetylglucosamine transferase: BJK05_12995.
- UDP-N-acetylmuramoyl-L-alanyl-D-glutamate => UDP-N-acetylmuramoyl-L-alanyl-gamma-D-glutamyl-meso-2,6-diaminopimelate. ATP + UDP-N-acetylmuramoyl-L-alanyl-D-glutamate + meso-2,6-Diaminoheptanedioate <=> ADP + Orthophosphate + UDP-N-acetylmuramoyl-L-alanyl-gamma-D-glutamyl-meso-2,6-diaminopimelate (R02788, EC 6.3.2.13). Catalysed by UDP-N-acetylmuramoyl-L-alanyl-D-glutamate--2,6-diaminopimelate ligase: BJK05_13020.
- UDP-N-acetylmuramoyl-L-alanyl-gamma-D-glutamyl-meso-2,6-diaminopimelate + D-Alanyl-D-alanine => UDP-N-acetylmuramoyl-L-alanyl-D-glutamyl-6-carboxy-L-lysyl-D-alanyl-D-alanine. ATP + UDP-N-acetylmuramoyl-L-alanyl-gamma-D-glutamyl-meso-2,6-diaminopimelate + D-Alanyl-D-alanine <=> ADP + Orthophosphate + UDP-N-acetylmuramoyl-L-alanyl-D-glutamyl-6-carboxy-L-lysyl-D-alanyl-D-alanine (R04617, EC 6.3.2.10). Catalysed by UDP-N-acetylmuramoyl-tripeptide--D-alanyl-D-alanine ligase: BJK05_13015.
- UDP-N-acetylmuramoyl-L-alanyl-D-glutamyl-6-carboxy-L-lysyl-D-alanyl-D-alanine + di-trans,poly-cis-Undecaprenyl phosphate => Undecaprenyl-diphospho-N-acetylmuramoyl-L-alanyl-D-glutamyl-meso-2,6-diaminopimeloyl-D-alanyl-D-alanine. UDP-N-acetylmuramoyl-L-alanyl-D-glutamyl-6-carboxy-L-lysyl-D-alanyl-D-alanine + di-trans,poly-cis-Undecaprenyl phosphate <=> UMP + Undecaprenyl-diphospho-N-acetylmuramoyl-L-alanyl-D-glutamyl-meso-2,6-diaminopimeloyl-D-alanyl-D-alanine (R05630, EC 2.7.8.13). Catalysed by phospho-N-acetylmuramoyl-pentapeptide-transferase: BJK05_13010.
- Undecaprenyl-diphospho-N-acetylmuramoyl-L-alanyl-D-glutamyl-meso-2,6-diaminopimeloyl-D-alanyl-D-alanine => Undecaprenyl-diphospho-N-acetylmuramoyl-(N-acetylglucosamine)-L-alanyl-D-glutamyl-meso-2,6-diaminopimeloyl-D-alanyl-D-alanine. Undecaprenyl-diphospho-N-acetylmuramoyl-L-alanyl-D-glutamyl-meso-2,6-diaminopimeloyl-D-alanyl-D-alanine + UDP-N-acetyl-alpha-D-glucosamine <=> Undecaprenyl-diphospho-N-acetylmuramoyl-(N-acetylglucosamine)-L-alanyl-D-glutamyl-meso-2,6-diaminopimeloyl-D-alanyl-D-alanine + UDP (R05032, EC 2.4.1.227). Catalysed by UDP-N-acetylglucosamine--N-acetylmuramyl-(pentapeptide) pyrophosphoryl-undecaprenol N-acetylglucosamine transferase: BJK05_12995.
- UDP-N-acetyl-3-(1-carboxyvinyl)-D-glucosamine => UDP-N-acetylmuramate. UDP-N-acetylmuramate + NADP+ <=> UDP-N-acetyl-3-(1-carboxyvinyl)-D-glucosamine + NADPH + H+ (R03192, EC 1.3.1.98). Catalysed by UDP-N-acetylmuramate dehydrogenase: BJK05_17615.
- D-Alanine <=> D-Alanyl-D-alanine. ATP + 2 D-Alanine <=> ADP + Orthophosphate + D-Alanyl-D-alanine (R01150, EC 6.3.2.4). Catalysed by D-alanine-D-alanine ligase: ddl (BJK05_12985).
- trans,trans-Farnesyl diphosphate => di-trans,poly-cis-Undecaprenyl diphosphate. trans,trans-Farnesyl diphosphate + 8 Isopentenyl diphosphate <=> di-trans,poly-cis-Undecaprenyl diphosphate + 8 Diphosphate (R06447, EC 2.5.1.31). Catalysed by undecaprenyl diphosphate synthase: BJK05_21825.
- di-trans,poly-cis-Undecaprenyl diphosphate => di-trans,poly-cis-Undecaprenyl phosphate. di-trans,poly-cis-Undecaprenyl diphosphate + H2O <=> di-trans,poly-cis-Undecaprenyl phosphate + Orthophosphate (R05627, EC 3.6.1.27). Catalysed by undecaprenyl-diphosphatase: BJK05_12050.

Other genes on the map
- BJK05_13025: peptidoglycan glycosyltransferase FtsI [K03587; EC 3.4.16.4]
- BJK05_13000: cell division protein FtsW [K03588; EC 2.4.99.28]
- BJK05_18230: monofunctional biosynthetic peptidoglycan transglycosylase [K03814; EC 2.4.99.28]
- BJK05_10770: penicillin-binding protein 1B [K05365; EC 2.4.99.28, 3.4.16.4]
- BJK05_14465: carboxypeptidase/penicillin-binding protein 1A [K05366; EC 2.4.99.28, 3.4.16.4]
- BJK05_01075: penicillin-binding protein 2 [K05515; EC 3.4.16.4]
- BJK05_01060: serine-type D-Ala-D-Ala carboxypeptidase [K07258; EC 3.4.16.4]
- BJK05_03425: serine-type D-Ala-D-Ala carboxypeptidase [K07258; EC 3.4.16.4]
- BJK05_19825: serine-type D-Ala-D-Ala carboxypeptidase [K07259; EC 3.4.16.4, 3.4.21.-]

Name of this pathway: Peptidoglycan biosynthesis - Pectobacterium polaris
KEGG pathway ppoa00550
Class: Metabolism > Glycan biosynthesis and metabolism
